D-glycero-D-manno-heptose 7-phosphate biosynthesis in Nitrospira defluvii

Class: Carbohydrate biosynthesis. Proteins placed by automatic annotation (unreviewed entries).

Sub-pathway: D-glycero-alpha-D-manno-heptose 7-phosphate and D-glycero-beta-D-manno-heptose 7-phosphate from sedoheptulose 7-phosphate
Step 1 of 1: D-sedoheptulose-7-phosphate isomerase (EC 5.3.1.28). Genes: gmhA (NIDE4313, D8P8Z2)
  2 D-sedoheptulose 7-phosphate = D-glycero-alpha-D-manno-heptose 7-phosphate + D-glycero-beta-D-manno-heptose 7-phosphate [RHEA:27489]
